Biotin biosynthesis in Legionella pneumophila sub pneumophila Philadelphia 1

Genome GCF_000008485.1 (Gammaproteobacteria); 6 of 8 orthologous groups present.

- UbiE, Ubiquinone/menaquinone biosynthesis C-methylase UbiE/MenG (COG2226): LPG_RS01420 (WP_010946043.1, 258 aa), LPG_RS03705 (WP_010946484.1, 272 aa), LPG_RS03810 (WP_010946506.1, 239 aa), LPG_RS10845 (WP_015444207.1, 207 aa), LPG_RS11710 (WP_015444137.1, 284 aa), LPG_RS13520 (WP_010948378.1, 265 aa), LPG_RS13595 (WP_010948393.1, 266 aa), LPG_RS14650 (WP_010948588.1, 250 aa)
- BioF, 7-keto-8-aminopelargonate synthetase (COG0156; EC 2.3.1.47): LPG_RS03475 (WP_010946438.1, 394 aa), LPG_RS07380 (WP_010947202.1, 381 aa), LPG_RS13790 (WP_010948429.1, 416 aa)
  6-carboxyhexanoyl-[ACP] + L-alanine + H(+) = (8S)-8-amino-7-oxononanoate + holo-[ACP] + CO2
- BioA, Adenosylmethionine-8-amino-7-oxononanoate aminotransferase (COG0161; EC 2.6.1.62): LPG_RS07370 (WP_025862359.1, 444 aa)
  (8S)-8-amino-7-oxononanoate + S-adenosyl-L-methionine = S-adenosyl-4-methylsulfanyl-2-oxobutanoate + (7R,8S)-7,8-diammoniononanoate
- BioD, Dethiobiotin synthetase (COG0132; EC 6.3.3.3): LPG_RS07390 (WP_010947204.1, 212 aa)
  (7R,8S)-7,8-diammoniononanoate + CO2 + ATP = (4R,5S)-dethiobiotin + ADP + phosphate + 3 H(+)
- BioB, Biotin synthase (COG0502; EC 2.8.1.6): LPG_RS07375 (WP_010947201.1, 315 aa)
  (4R,5S)-dethiobiotin + (sulfur carrier)-SH + 2 reduced [2Fe-2S]-[ferredoxin] + 2 S-adenosyl-L-methionine = (sulfur carrier)-H + biotin + 2 5'-deoxyadenosine + 2 L-methionine + 2 oxidized [2Fe-2S]-[ferredoxin]
- BirA2, Biotin-protein ligase (COG0340; EC 6.3.4.15): LPG_RS03875 (WP_010946520.1, 331 aa)
  biotin + L-lysyl-[protein] + ATP = N(6)-biotinyl-L-lysyl-[protein] + AMP + diphosphate + H(+)
Not found in this genome: CypX (COG2124), BioW (COG1424)
